L-valine biosynthesis in Alloscardovia theropitheci

Class: Amino-acid biosynthesis. Proteins placed by automatic annotation (unreviewed entries).

Sub-pathway: L-valine from pyruvate
Step 1 of 4: acetolactate synthase (EC 2.2.1.6). Genes: ilvN (EJ419_02345, A0A4R0QTQ8), EJ419_02350 (A0A4R0R0T8)
  2 pyruvate + H(+) = (2S)-2-acetolactate + CO2 [RHEA:25249]
Step 2 of 4: ketol-acid reductoisomerase (NADP(+)) (EC 1.1.1.86); ketol-acid reductoisomerase [NAD(P)(+)] (EC 1.1.1.383). Genes: ilvC (EJ419_03865, A0A4R0QVH3)
  (2R)-2,3-dihydroxy-3-methylbutanoate + NADP(+) = (2S)-2-acetolactate + NADPH + H(+) [RHEA:22068]
  (2R,3R)-2,3-dihydroxy-3-methylpentanoate + NADP(+) = (S)-2-ethyl-2-hydroxy-3-oxobutanoate + NADPH + H(+) [RHEA:13493]
Step 3 of 4: dihydroxy-acid dehydratase (EC 4.2.1.9). Genes: ilvD (EJ419_00505, A0A4R0QYM3)
  (2R)-2,3-dihydroxy-3-methylbutanoate = 3-methyl-2-oxobutanoate + H2O [RHEA:24809]
  (2R,3R)-2,3-dihydroxy-3-methylpentanoate = (S)-3-methyl-2-oxopentanoate + H2O [RHEA:27694]
Step 4 of 4: branched-chain-amino-acid transaminase (EC 2.6.1.42). Genes: EJ419_01130 (A0A4V2MU24)
  L-leucine + 2-oxoglutarate = 4-methyl-2-oxopentanoate + L-glutamate [RHEA:18321]
  L-valine + 2-oxoglutarate = 3-methyl-2-oxobutanoate + L-glutamate [RHEA:24813]
  L-isoleucine + 2-oxoglutarate = (S)-3-methyl-2-oxopentanoate + L-glutamate [RHEA:24801]
